AGORA2 Capnocytophaga ochracea str Holt 25: Vitamin B12 metabolism
Organism: Capnocytophaga ochracea str Holt 25
9 reactions and 1 gene.

reaction | equation | compartment | EC | gene rule | PMID
CBIAT: Cobinamide adenyltransferase | ATP + Cobinamide + H+ <=> Adenosyl cobinamide + triphosphate(5-) | cytosol | 2.5.1.17 | - | -
ADOCBIK2: Adenosyl cobinamide kinase (GTP) | Adenosyl cobinamide + GTP => Adenosyl cobinamide phosphate + GDP + H+ | cytosol | 2.7.1.156 | - | -
ACBIPGT: Adenosyl cobinamide phosphate guanyltransferase | Adenosyl cobinamide phosphate + GTP + H+ => Adenosine-GDP-cobinamide + Diphosphate | cytosol | 2.7.1.156 | - | -
ADOCBLS: Adenosylcobalamin 5-phosphate synthase | Adenosine-GDP-cobinamide + N1-(alpha-D-ribosyl)-5,6-dimethylbenzimidazole => Adenosylcobalamin + GMP + H+ | cytosol | 3.1.3.73 | - | -
CPPPGO2: Oxygen Independent coproporphyrinogen-III oxidase | 2 S-Adenosyl-L-methionine + Coproporphyrinogen III => 2 CO2 + 2 5-Deoxyadenosine + 2 L-methionine + Protoporphyrinogen IX | cytosol | 1.3.99.22 | HMPREF1319_RS02080 | -
RZ5PP: alpha-ribazole 5-phosphate phosphatase | N1-(5-Phospho-alpha-D-ribosyl)-5,6-dimethylbenzimidazole + H2O => phosphate + N1-(alpha-D-ribosyl)-5,6-dimethylbenzimidazole | cytosol | 3.1.3.- | - | -
UPP3MT: uroporphyrinogen methyltransferase | 2 S-Adenosyl-L-methionine + Uroporphyrinogen III => 2 S-Adenosyl-L-homocysteine + dihydrosirohydrochlorin + H+ | cytosol | 2.1.1.107 | - | -
SHCHD2: sirohydrochlorin dehydrogenase (NAD) | dihydrosirohydrochlorin + NAD+ => H+ + NADH + sirohydrochlorin | cytosol | 1.3.1.76, 2.1.1.107 | - | -
SHCHF: sirohydrochlorin ferrochelatase | Fe2+ + sirohydrochlorin => 3 H+ + Siroheme | cytosol | 2.1.1.107, 1.3.1.76, 4.99.1.4 | - | -